N-acetylneuraminate degradation in Streptomyces luteoverticillatus

Class: Amino-sugar metabolism. Proteins placed by automatic annotation (unreviewed entries).

Sub-pathway: D-fructose 6-phosphate from N-acetylneuraminate
Step 5 of 5: glucosamine-6-phosphate deaminase (EC 3.5.99.6). Genes: nagB (EKH77_21610, A0A3S9PME6)
  alpha-D-glucosamine 6-phosphate + H2O = beta-D-fructose 6-phosphate + NH4(+) [RHEA:12172]
